Tetrahydrofolate biosynthesis in Dyadobacter fermentans DSM 18053

Class: Cofactor biosynthesis. Proteins placed by automatic annotation (unreviewed entries).

Sub-pathway: 2-amino-4-hydroxy-6-hydroxymethyl-7,8-dihydropteridine diphosphate from 7,8-dihydroneopterin triphosphate
Step 3 of 4: dihydroneopterin aldolase (EC 4.1.2.25). Genes: Dfer_2889 (C6W4K3)
  7,8-dihydroneopterin = 6-hydroxymethyl-7,8-dihydropterin + glycolaldehyde [RHEA:10540]

Sub-pathway: 5,6,7,8-tetrahydrofolate from 7,8-dihydrofolate
Step 1 of 1: dihydrofolate reductase (EC 1.5.1.3). Genes: Dfer_4255 (C6W102), Dfer_4811 (C6W5S3)
  (6S)-5,6,7,8-tetrahydrofolate + NADP(+) = 7,8-dihydrofolate + NADPH + H(+) [RHEA:15009]

Not placed at a step:
Other members. Genes: Dfer_3568 (C6VU08)
